Organism: Brachypodium stacei
Source: PlantRegMap (part 1 of 2)
Method: promoter scan with the factor's binding motif, no further support

Genes with the motif in their promoter (2841):
Brast05G281800, Brast09G178200, Brast10G083700, Brast04G301700, Brast03G150500, Brast02G037200, Brast01G233100, Brast05G117500, Brast03G188900, Brast07G200200, Brast05G121900, Brast04G076400, Brast01G029600, Brast04G260400, Brast02G002800, Brast01G035100, Brast01G033500, Brast09G140700, Brast10G156100, Brast02G036500, Brast01G283200, Brast09G051000, Brast09G139900, Brast04G173800, Brast03G261700,
Brast05G110900, Brast08G082400, Brast09G040100, Brast02G365500, Brast09G158400, Brast07G134300, Brast05G232200, Brast09G249300, Brast10G002300, Brast02G283400, Brast08G055100, Brast04G243600, Brast02G171100, Brast09G231000, Brast08G176900, Brast05G188600, Brast04G262800, Brast03G155100, Brast04G161200, Brast06G158300, Brast10G144900, Brast05G206000, Brast09G110600, Brast06G238200, Brast02G068900,
Brast01G375600, Brast08G218100, Brast02G312200, Brast04G003700, Brast06G136400, Brast02G069900, Brast06G044800, Brast10G072500, Brast08G123800, Brast02G147800, Brast07G180000, Brast02G036600, Brast09G082700, Brast02G391800, Brast09G269900, Brast06G129500, Brast10G147800, Brast10G128200, Brast03G307700, Brast01G395700, Brast10G093200, Brast09G070400, Brast07G214100, Brast04G314800, Brast04G003000,
Brast08G044400, Brast01G213800, Brast10G161100, Brast02G219500, Brast07G152800, Brast05G201700, Brast02G067800, Brast02G021200, Brast10G071400, Brast08G080200, Brast08G098800, Brast10G150500, Brast05G250000, Brast03G303400, Brast08G013200, Brast04G177600, Brast08G016500, Brast03G148300, Brast09G082300, Brast08G018300, Brast10G127700, Brast08G121300, Brast08G222800, Brast10G007500, Brast05G097800,
Brast10G075000, Brast02G162400, Brast08G199100, Brast09G270500, Brast09G013000, Brast07G171900, Brast01G369100, Brast01G183300, Brast09G258900, Brast03G263500, Brast04G125600, Brast10G042200, Brast06G044700, Brast06G206700, Brast10G001100, Brast02G172700, Brast02G362100, Brast05G088400, Brast08G164000, Brast04G047200, Brast10G065300, Brast06G164200, Brast02G273500, Brast10G082900, Brast09G099400,
Brast10G049200, Brast01G213500, Brast04G195800, Brast02G247500, Brast06G044500, Brast01G148500, Brast02G182600, Brast10G092300, Brast07G044200, Brast08G153700, Brast09G216100, Brast08G163400, Brast06G030900, Brast03G038800, Brast03G071900, Brast09G212500, Brast06G102900, Brast02G093400, Brast09G127200, Brast04G048000, Brast05G292400, Brast07G239700, Brast07G114700, Brast04G273700, Brast10G027100,
Brast07G115400, Brast07G201600, Brast03G298500, Brast03G256600, Brast01G169200, Brast01G213000, Brast03G097600, Brast03G183600, Brast02G099600, Brast02G165500, Brast08G003200, Brast08G111800, Brast02G142100, Brast02G169800, Brast01G412700, Brast02G284900, Brast04G274200, Brast02G308800, Brast10G199800, Brast09G044800, Brast08G113500, Brast09G112700, Brast07G025600, Brast01G097700, Brast08G187100,
Brast10G052700, Brast02G211600, Brast08G156100, Brast05G098200, Brast02G110100, Brast08G064200, Brast02G205000, Brast06G142900, Brast07G077000, Brast06G107600, Brast09G056700, Brast04G264600, Brast02G226500, Brast04G253900, Brast05G003600, Brast07G179400, Brast05G074500, Brast04G186400, Brast09G057500, Brast03G016900, Brast01G406000, Brast06G229400, Brast09G070300, Brast04G122600, Brast06G040000,
Brast01G220700, Brast10G184900, Brast05G094500, Brast03G232000, Brast02G217800, Brast09G236600, Brast01G352700, Brast01G085600, Brast03G140800, Brast05G046100, Brast04G015700, Brast03G260200, Brast01G246000, Brast02G250100, Brast05G234200, Brast01G120400, Brast03G096100, Brast06G177500, Brast02G065700, Brast02G379500, Brast10G147200, Brast09G144300, Brast03G198600, Brast07G052000, Brast10G071500,
Brast09G020600, Brast01G183200, Brast09G128900, Brast10G020200, Brast07G181600, Brast05G211500, Brast08G005200, Brast09G078200, Brast09G202800, Brast03G104900, Brast06G027800, Brast07G182600, Brast02G377000, Brast10G072000, Brast01G273700, Brast02G313800, Brast08G011400, Brast02G016500, Brast08G207800, Brast09G213200, Brast02G016000, Brast04G065500, Brast01G330600, Brast10G000600, Brast02G016700,
Brast07G056500, Brast08G010900, Brast09G066000, Brast02G273400, Brast02G204200, Brast04G043200, Brast07G038900, Brast01G287900, Brast10G017200, Brast04G055400, Brast01G278900, Brast04G271400, Brast05G198600, Brast01G080200, Brast05G213200, Brast03G245700, Brast07G234200, Brast03G111600, Brast09G046600, Brast05G065800, Brast01G309400, Brast04G094100, Brast02G251900, Brast04G135400, Brast05G008500,
Brast05G049500, Brast09G077400, Brast01G273300, Brast04G139100, Brast02G295100, Brast05G131200, Brast04G056500, Brast06G152800, Brast04G315500, Brast05G283100, Brast03G106200, Brast03G005200, Brast03G236000, Brast07G144400, Brast04G127000, Brast01G272300, Brast07G067100, Brast03G174700, Brast09G268400, Brast03G095200, Brast01G406900, Brast01G260800, Brast09G261200, Brast04G204400, Brast10G181400,
Brast04G071600, Brast05G237900, Brast06G234100, Brast08G080100, Brast06G060400, Brast09G118300, Brast08G042900, Brast06G247000, Brast08G113800, Brast10G044000, Brast09G173500, Brast01G265900, Brast03G215700, Brast03G306700, Brast05G084900, Brast01G232400, Brast06G111500, Brast06G102700, Brast02G393800, Brast02G212200, Brast05G088900, Brast08G184200, Brast08G229000, Brast01G298500, Brast03G062100,
Brast03G011700, Brast09G211800, Brast06G226700, Brast03G063800, Brast05G297900, Brast01G216700, Brast07G155700, Brast04G051300, Brast05G181700, Brast03G189200, Brast06G024100, Brast07G145300, Brast03G260100, Brast07G233100, Brast04G094700, Brast01G403300, Brast03G025400, Brast04G004100, Brast07G153100, Brast08G194700, Brast08G090900, Brast04G164000, Brast02G314200, Brast03G076600, Brast08G091400,
Brast05G265200, Brast04G339000, Brast04G143000, Brast05G001500, Brast10G175700, Brast04G256600, Brast01G088300, Brast02G200600, Brast03G219800, Brast05G283400, Brast05G292200, Brast06G235100, Brast01G395600, Brast06G231600, Brast09G182500, Brast01G214900, Brast06G071200, Brast04G326400, Brast08G145400, Brast02G082500, Brast01G065300, Brast08G068500, Brast04G038800, Brast07G067700, Brast07G118500,
Brast05G206900, Brast04G221000, Brast05G006000, Brast01G032600, Brast04G325300, Brast06G103700, Brast05G084500, Brast04G022500, Brast08G241600, Brast05G054400, Brast03G279800, Brast01G175800, Brast05G257600, Brast08G099800, Brast03G242700, Brast10G093300, Brast09G073800, Brast01G020900, Brast03G046100, Brast04G065100, Brast07G029600, Brast01G322100, Brast01G103200, Brast09G101800, Brast01G267600,
Brast08G085200, Brast07G114500, Brast08G141000, Brast03G295000, Brast02G153400, Brast01G014200, Brast05G157800, Brast06G140600, Brast02G085300, Brast02G253600, Brast06G243300, Brast07G199500, Brast09G157400, Brast05G004400, Brast09G047000, Brast05G281900, Brast07G119400, Brast05G094800, Brast09G117600, Brast07G117700, Brast05G262400, Brast02G025100, Brast04G144500, Brast07G097800, Brast02G253900,
Brast01G144900, Brast09G087500, Brast04G058400, Brast04G005300, Brast02G214500, Brast10G007800, Brast03G007800, Brast05G044200, Brast01G214600, Brast02G382000, Brast10G092000, Brast05G132000, Brast02G316900, Brast02G094800, Brast01G104500, Brast10G023000, Brast10G015600, Brast10G052900, Brast03G253500, Brast06G246000, Brast07G103600, Brast06G139900, Brast04G028500, Brast02G309000, Brast07G046300,
Brast08G040600, Brast05G096900, Brast02G035300, Brast06G018700, Brast04G124600, Brast06G181200, Brast05G059100, Brast01G236300, Brast07G030800, Brast08G249700, Brast01G289200, Brast08G197900, Brast07G050400, Brast05G146300, Brast09G211600, Brast06G132300, Brast08G044700, Brast03G068100, Brast09G137200, Brast02G303600, Brast04G233100, Brast09G191800, Brast03G260800, Brast01G278800, Brast05G184900,
Brast05G299900, Brast05G244600, Brast02G269700, Brast03G299400, Brast02G117500, Brast08G017800, Brast02G246700, Brast04G294400, Brast02G324600, Brast03G043800, Brast06G018800, Brast08G006700, Brast03G271400, Brast03G265500, Brast05G041800, Brast01G103700, Brast02G182300, Brast02G358100, Brast07G176300, Brast02G066800, Brast09G017200, Brast04G169900, Brast02G267700, Brast08G176100, Brast09G080800,
Brast10G089400, Brast08G028300, Brast06G012200, Brast07G141000, Brast02G074500, Brast07G225400, Brast08G017100, Brast01G387800, Brast01G295500, Brast06G080000, Brast08G198900, Brast05G111900, Brast05G104600, Brast10G018700, BrastK000300, Brast02G110000, Brast04G257600, Brast09G098300, Brast07G129000, Brast09G027300, Brast01G315300, Brast09G267900, Brast08G190600, Brast03G221300, Brast06G018900,
Brast03G145700, Brast09G196300, Brast09G031200, Brast04G104500, Brast10G002600, Brast08G083100, Brast05G208500, Brast02G056800, Brast10G115000, Brast02G109900, Brast04G237700, Brast02G155400, Brast10G123900, Brast02G243600, Brast02G276100, Brast07G088800, Brast02G259800, Brast07G134600, Brast09G169100, Brast05G091100, Brast01G330800, Brast06G203700, Brast02G063700, Brast05G130300, Brast02G299400,
Brast08G231900, Brast02G142300, Brast06G113500, Brast09G044300, Brast03G049600, Brast01G210900, Brast05G211000, Brast06G151400, Brast02G075400, Brast05G048800, Brast08G111400, Brast05G138200, Brast09G248300, Brast07G010100, Brast02G056200, Brast02G159600, Brast10G111100, Brast08G161100, Brast07G104600, Brast06G218200, Brast02G129900, Brast03G174400, Brast06G168100, Brast08G039100, Brast02G269600,
Brast04G228800, Brast07G093700, Brast04G004800, Brast07G003500, Brast04G018700, Brast01G250900, Brast08G109500, Brast08G167400, Brast10G188100, Brast02G267500, Brast08G013500, Brast06G194800, Brast03G003200, Brast09G252000, Brast05G125300, Brast06G077700, Brast06G072300, Brast04G165900, Brast03G276800, Brast02G349700, Brast06G050500, Brast07G022900, Brast05G076400, Brast02G166400, Brast07G246200,
Brast01G023500, Brast03G271000, Brast02G182200, Brast09G238800, Brast02G358200, Brast09G157900, Brast07G168600, Brast07G089300, Brast01G053900, Brast03G308500, Brast10G043300, Brast06G208000, Brast08G040700, Brast10G051200, Brast08G007500, Brast07G226400, Brast02G062900, Brast09G026900, Brast01G407000, Brast07G063000, Brast01G104200, Brast09G242000, Brast01G002600, Brast01G068400, Brast04G294800,
Brast04G187000, Brast06G088200, Brast02G372300, Brast04G321700, Brast04G283000, Brast01G143800, Brast02G191800, Brast01G312000, Brast10G100400, Brast04G180200, Brast03G286000, Brast07G106300, Brast07G095800, Brast05G293700, Brast01G098600, Brast05G158500, Brast05G020800, Brast06G085700, Brast01G309200, Brast03G099400, Brast06G198400, Brast05G023900, Brast03G122500, Brast02G133300, Brast08G229100,
Brast01G211900, Brast04G296400, Brast09G092400, Brast03G209100, Brast06G172200, Brast05G268100, Brast01G396900, Brast02G325800, Brast06G058200, Brast09G108500, Brast07G029400, Brast10G194300, Brast01G316000, Brast04G104900, Brast02G027400, Brast03G139800, Brast09G088800, Brast01G301300, Brast02G209100, Brast01G118900, Brast05G112900, Brast03G057800, Brast02G160500, Brast02G341100, Brast09G153000,
Brast03G036500, Brast01G158200, Brast03G272800, Brast01G310000, Brast08G137300, Brast01G111100, Brast06G218400, Brast03G295300, Brast07G117900, Brast05G194100, Brast02G091200, Brast08G118900, Brast01G038000, Brast04G023800, Brast01G301900, Brast02G203400, Brast03G175000, Brast03G058100, Brast09G262400, Brast06G156500, Brast08G241700, Brast09G163900, Brast03G140700, Brast01G286400, Brast05G189800,
Brast05G012600, Brast02G048000, Brast04G262700, Brast05G030900, Brast05G251100, Brast02G030900, Brast07G246000, Brast03G015200, Brast07G049400, Brast10G135900, Brast01G240700, Brast08G193300, Brast03G260000, Brast06G193800, Brast08G018600, Brast01G042500, Brast05G028100, Brast06G240800, Brast08G011800, Brast02G143300, Brast01G056200, Brast02G208500, Brast08G103200, Brast01G212200, Brast05G167400,
Brast01G301200, Brast04G217100, Brast06G123600, Brast02G052100, Brast08G045200, Brast01G384300, Brast07G161600, Brast03G271800, Brast03G038500, Brast05G189900, Brast03G217200, Brast09G209500, Brast07G013900, Brast01G016800, Brast07G236100, Brast03G200300, Brast07G110100, Brast04G134600, Brast02G233800, Brast04G212100, Brast04G199600, Brast01G239400, Brast01G274800, Brast08G243500, Brast04G118300,
Brast04G074100, Brast06G123900, Brast10G165800, Brast05G192400, Brast09G026300, Brast02G132100, Brast06G234200, Brast04G087400, Brast05G032600, Brast07G198000, Brast10G117800, Brast06G048100, Brast05G003800, Brast06G245000, Brast09G019100, Brast06G002800, Brast10G083800, Brast03G232200, Brast06G151500, Brast10G024100, Brast04G006900, Brast08G233000, Brast01G056000, Brast05G080000, Brast02G148700,
Brast08G055400, Brast04G261100, Brast07G187000, Brast03G267300, Brast09G089300, Brast07G016000, Brast01G279400, Brast01G244000, Brast07G125700, Brast05G097900, Brast01G314100, Brast04G255700, Brast03G153600, Brast05G042100, Brast02G096500, Brast08G179300, Brast02G076000, Brast10G077500, Brast04G117600, Brast06G132900, Brast07G162600, Brast06G201000, Brast05G234000, Brast05G018800, Brast02G334000,
Brast04G256000, Brast03G036300, Brast01G208600, Brast05G229500, Brast08G159400, Brast10G178200, Brast05G246100, Brast02G232500, Brast05G019000, Brast01G335000, Brast09G150000, Brast02G345100, Brast09G127500, Brast04G166900, Brast08G188500, Brast06G207600, Brast03G312200, Brast01G227200, Brast06G177200, Brast07G097700, Brast08G104400, Brast05G140300, Brast08G190100, Brast08G157800, Brast08G043400,
Brast02G086100, Brast03G271200, Brast07G203600, Brast05G055500, Brast05G026200, Brast05G138700, Brast09G185100, Brast09G248900, Brast08G201300, Brast07G120900, Brast05G036300, Brast02G044000, Brast01G272800, Brast05G177400, Brast09G097800, Brast03G234200, Brast02G275100, Brast04G055200, Brast07G221700, Brast05G297000, Brast03G065200, Brast07G182100, Brast02G192900, Brast08G156200, Brast05G246900,
Brast04G198700, Brast09G042500, Brast03G016300, Brast01G019600, Brast02G339500, Brast04G100600, Brast06G157300, Brast01G411400, Brast01G177000, Brast10G007600, Brast02G383600, Brast03G138900, Brast05G222800, Brast09G005900, Brast02G117100, Brast03G094000, Brast03G096700, Brast03G003900, Brast01G379800, Brast06G005000, Brast02G233100, Brast05G147000, Brast04G019900, Brast06G124700, Brast08G210700,
Brast08G051800, Brast03G053600, Brast01G074100, Brast06G126000, Brast01G058900, Brast06G213900, Brast03G275100, Brast01G033200, Brast03G194900, Brast03G052600, Brast02G095700, Brast10G180800, Brast06G159400, Brast02G185900, Brast04G133800, Brast03G186000, Brast04G246600, Brast01G204600, Brast03G144300, Brast03G072100, Brast01G011800, Brast07G140400, Brast09G084500, Brast07G052800, Brast06G107100,
Brast05G299000, Brast01G127200, Brast04G082100, Brast06G047500, Brast02G192200, Brast09G089800, Brast04G023500, Brast10G107200, Brast02G003000, Brast09G233200, Brast06G011400, Brast10G126100, Brast02G009200, Brast03G056300, Brast05G081600, Brast03G129300, Brast02G277200, Brast08G208800, Brast09G065100, Brast01G136700, Brast10G069000, Brast04G269000, Brast08G221300, Brast01G232000, Brast01G272200,
Brast01G155700, Brast08G220800, Brast07G097000, Brast04G009200, Brast03G186300, Brast02G037600, Brast07G209500, Brast09G245900, Brast05G262500, Brast08G096400, Brast01G330100, Brast07G034500, Brast06G131100, Brast01G025900, Brast08G221800, Brast01G127900, Brast07G053900, Brast02G328700, Brast08G062700, Brast02G097800, Brast01G040200, Brast03G133200, Brast10G139100, Brast04G056900, Brast08G247400,
Brast09G045600, Brast08G134400, Brast10G007100, Brast04G152500, Brast08G225200, Brast03G156300, Brast04G035100, Brast05G015400, Brast05G257800, Brast08G048200, Brast07G099100, Brast09G038000, Brast05G239200, Brast07G111900, Brast04G015400, Brast07G041900, Brast07G070100, Brast07G212400, Brast09G271700, Brast02G219300, Brast09G182400, Brast02G017300, Brast04G116400, Brast08G093200, Brast04G117500,
Brast10G058800, Brast10G018600, Brast05G284100, Brast05G217600, Brast01G291000, Brast01G211300, Brast02G200900, Brast01G052100, Brast10G108900, Brast03G074500, Brast05G023000, Brast04G312100, Brast06G187700, Brast01G326700, Brast07G209300, Brast04G158200, Brast05G107100, Brast01G173100, Brast04G280900, Brast02G053000, Brast02G239300, Brast07G159600, Brast05G141800, Brast01G252800, Brast09G162600,
Brast06G085200, Brast05G267800, Brast03G067600, Brast10G134900, Brast01G359600, Brast03G230200, Brast02G290600, Brast04G084000, Brast02G157500, Brast01G088700, Brast02G135900, Brast02G070700, Brast01G324100, Brast09G010600, Brast02G141700, Brast01G347600, Brast07G165200, Brast09G059600, Brast07G157500, Brast05G299200, Brast05G013700, Brast09G266500, Brast02G032800, Brast03G306200, Brast03G277800,
Brast09G010000, Brast10G166400, Brast03G024300, Brast10G035600, Brast06G075200, Brast01G162700, Brast05G099200, Brast05G047600, Brast07G162000, Brast08G039500, Brast09G078400, Brast01G316400, Brast06G088300, Brast04G160300, Brast05G089800, Brast03G217300, Brast07G178500, Brast06G236800, Brast04G296000, Brast05G270800, Brast04G208700, Brast04G048400, Brast03G119600, Brast04G037600, Brast01G026000,
Brast03G100800, Brast02G156500, Brast04G063900, Brast09G082400, Brast02G392600, Brast10G038500, Brast08G196600, Brast06G000800, Brast04G222700, Brast01G271800, Brast01G368200, Brast01G346000, Brast07G008400, Brast01G402200, Brast04G150200, Brast06G007800, Brast04G014900, Brast04G154600, Brast04G050100, Brast01G064600, Brast10G026100, Brast05G300300, Brast10G008600, Brast07G176500, Brast03G174900,
Brast10G009400, Brast06G064000, Brast02G037500, Brast07G176600, Brast09G188200, Brast05G086200, Brast01G027600, Brast04G332100, Brast08G034300, Brast03G072200, Brast02G220300, Brast01G232300, Brast09G235500, Brast06G106600, Brast05G197100, Brast01G031000, Brast09G246000, Brast09G186000, Brast04G094400, Brast03G240900, Brast01G295300, Brast08G126400, Brast07G066800, Brast08G005400, Brast08G244700,
Brast03G132100, Brast06G206100, Brast02G322300, Brast10G170900, Brast06G052600, Brast10G009100, Brast03G258700, Brast10G064900, Brast05G209200, Brast07G021400, Brast03G021600, Brast03G127800, Brast03G214400, Brast05G006800, Brast08G018400, Brast08G117500, Brast05G097400, Brast05G214700, Brast09G240900, Brast04G266400, Brast02G001200, Brast01G410200, Brast01G153000, Brast09G143700, Brast02G324700,
Brast05G291600, Brast02G261600, Brast01G086500, Brast06G010900, Brast03G292800, Brast05G179000, Brast07G232000, Brast02G131200, Brast08G073400, Brast03G141100, Brast01G070600, Brast02G189000, Brast01G401100, Brast02G232600, Brast03G035700, Brast03G164400, Brast05G105000, Brast09G063300, Brast03G215000, Brast07G179500, Brast08G140300, Brast06G139400, Brast09G040500, Brast02G355400, Brast02G180300,
Brast03G275300, Brast05G198700, Brast05G143400, Brast04G271600, Brast01G108800, Brast01G352300, Brast05G058800, Brast07G168700, Brast10G002400, Brast08G091500, Brast07G212000, Brast05G165900, Brast08G064000, Brast02G301300, Brast02G185500, Brast10G059900, Brast01G057500, Brast01G286600, Brast07G172400, Brast09G079400, Brast05G247000, Brast06G179000, Brast04G264900, Brast02G109600, Brast03G285900,
Brast01G248200, Brast01G011900, Brast03G047200, Brast01G410100, Brast01G080800, Brast09G045300, Brast05G267500, Brast02G277900, Brast06G095300, Brast03G298400, Brast03G268400, Brast07G052700, Brast03G171200, Brast09G034400, Brast03G301400, Brast04G192300, Brast01G248400, Brast01G234800, Brast01G201900, Brast08G238400, Brast02G115700, Brast04G336400, Brast02G223500, Brast10G156200, Brast04G327300,
Brast01G126100, Brast07G159400, Brast03G236600, Brast03G029600, Brast02G379900, Brast03G075300, Brast07G217600, Brast08G111000, Brast01G200800, Brast03G085200, Brast07G144800, Brast04G140000, Brast09G231900, Brast07G120500, Brast05G161900, Brast02G065500, Brast10G018500, Brast06G097500, Brast04G306000, Brast05G063000, Brast01G400200, Brast04G004300, Brast04G247300, Brast04G283800, Brast06G222800,
Brast09G226900, Brast07G203700, Brast03G119200, Brast04G329600, Brast08G104700, Brast04G016400, Brast01G049100, Brast01G080700, Brast01G245800, Brast02G393000, Brast10G060900, Brast07G078300, Brast02G253400, Brast02G342100, Brast09G020200, Brast02G141800, Brast07G122600, Brast02G050900, Brast08G033500, Brast08G234000, Brast07G039200, Brast02G185000, Brast08G094000, Brast03G069000, Brast09G161500,
Brast07G073400, Brast05G119000, Brast05G300200, Brast01G031100, Brast09G260300, Brast05G027500, Brast06G057800, Brast07G027800, Brast02G112500, Brast03G313100, Brast08G204300, Brast06G062300, Brast04G171600, Brast03G084700, Brast07G126200, Brast01G195600, Brast05G298800, Brast08G002700, Brast04G011800, Brast03G061100, Brast01G186900, Brast06G137500, Brast06G124800, Brast02G075900, Brast07G086700,
Brast09G034600, Brast04G253300, Brast01G014600, Brast05G088700, Brast02G069100, Brast03G189300, Brast03G008300, Brast01G292100, Brast09G118400, Brast02G089800, Brast01G111200, Brast01G219100, Brast10G104700, Brast07G049300, Brast05G171500, Brast10G170800, Brast10G137300, Brast01G332800, Brast04G152000, Brast03G078000, Brast04G067400, Brast10G044700, Brast02G028000, Brast07G102800, Brast01G371800,
Brast01G006900, Brast05G007900, Brast02G245200, Brast09G070800, Brast10G112400, Brast06G223100, Brast08G235700, Brast03G106700, Brast07G214800, Brast03G274200, Brast03G094700, Brast04G088700, Brast03G058400, Brast01G113900, Brast06G230100, Brast08G166900, Brast06G008600, Brast01G277600, Brast05G022600, Brast06G071900, Brast03G126700, Brast02G089700, Brast01G126800, Brast08G005000, Brast04G266900,
Brast01G206800, Brast08G239800, Brast04G008700, Brast09G058000, Brast01G076600, Brast02G238000, Brast03G035200, Brast08G184700, Brast07G119100, Brast05G138600, Brast03G229000, Brast05G240300, Brast01G287700, Brast08G245600, Brast09G107600, Brast03G167700, Brast04G065200, Brast04G304100, Brast02G222300, Brast02G323200, Brast03G104200, Brast03G032500, Brast05G030000, Brast05G153400, Brast02G349200,
Brast01G187300, Brast02G335900, Brast08G093600, Brast01G044300, Brast03G093700, Brast02G350300, Brast01G409600, Brast04G245900, Brast02G217000, Brast06G246700, Brast07G031800, Brast09G195300, Brast01G262700, Brast01G301100, Brast05G270900, Brast06G093800, Brast01G362900, Brast02G279000, Brast02G047900, Brast01G170900, Brast01G296500, Brast04G337100, Brast02G108900, Brast09G032600, Brast06G082800,
Brast02G126100, Brast02G097400, Brast08G212600, Brast09G159500, Brast10G174300, Brast06G138600, Brast01G414600, Brast08G085800, Brast03G148100, Brast01G314000, Brast06G080400, Brast10G085400, Brast07G023700, Brast05G010800, Brast10G147000, Brast01G408100, Brast04G027400, Brast09G238400, Brast10G060400, Brast03G156500, Brast10G083500, Brast07G084000, Brast04G194200, Brast03G182800, Brast04G183700,
Brast06G246200, Brast08G223500, Brast02G057600, Brast08G143800, Brast03G025500, Brast03G136600, Brast10G061900, Brast04G236100, Brast05G195600, Brast09G098200, Brast04G252900, Brast05G059800, Brast09G270800, Brast06G158400, Brast07G109500, Brast05G276900, Brast10G150400, Brast05G056200, Brast01G377900, Brast08G163500, Brast09G074500, Brast04G100200, Brast09G021300, Brast05G167500, Brast01G351400

Regulon: Brast08G114200 targets
